Pathway: Neuroactive ligand signaling - Metarhizium acridum
KEGG pathway maw04082
Organism: Metarhizium acridum (Eukaryotes > Fungi > Ascomycetes > Sordariomycetes)
The steps and any description are KEGG's general ones. This genome's genes are matched to them by orthology.
Class: Environmental Information Processing > Signaling molecules and interaction

Neuroactive ligand signaling is a process where receptors and ligands on the cell membrane initiate intracellular signaling pathways. It plays a crucial role in the development of various brain disorders.

## Interactions and regulation (reference wiring, genes placed by orthology)
* Key: -> activation, -| inhibition, => induced expression, =| repressed expression, --- binding, -+- dissociation, ..> indirect effect, -/- lost interaction, ... state change.
* 4-Aminobutanoate is linked to J3458_003771 (relation type not given)
* Glycine is linked to J3458_003771 (relation type not given)

## Genes
* J3458_005873 (19252319): acetylcholinesterase [K01049; EC 3.1.1.7]
* J3458_020693 (19253456): acetylcholinesterase [K01049; EC 3.1.1.7]
* PKC1_3 (19248310): classical protein kinase C alpha type [K02677; EC 2.7.11.13]
* PKA4 (19245120): protein kinase A [K04345; EC 2.7.11.11]
* TPK2_2 (19252954): protein kinase A [K04345; EC 2.7.11.11]
* STE4 (19245949): guanine nucleotide-binding protein G(I)/G(S)/G(T) subunit beta-1 [K04536]
* GPA1_1 (19249295): guanine nucleotide-binding protein G(i) subunit alpha [K04630]
* gna3_1 (19252393): guanine nucleotide-binding protein G(i) subunit alpha [K04630]
* J3458_003771 (19246214): solute carrier family 32 (vesicular inhibitory amino acid transporter) [K15015]
